A KEGG organism pathway
Organism: Constantimarinum furrinae (Prokaryotes > Bacteria > Bacteroidota > Constantimarinum)
Projected from a reference pathway through KEGG orthologs, so not all of it need apply to this organism.
Only part of this genome's gene assignments is listed here.

[Genes]
* ALE3EI_1187: 50S ribosomal protein L13 [K02871]
* ALE3EI_1481: 50S ribosomal protein L22 [K02890]
* ALE3EI_1484: 50S ribosomal protein L29 [K02904]
* ALE3EI_0023: 50S ribosomal protein L35 [K02916]
* ALE3EI_1488: 50S ribosomal protein L5 [K02931]
* ALE3EI_2329: 30S ribosomal protein S1 [K02945]
* ALE3EI_1485: 30S ribosomal protein S17 [K02961]
* ALE3EI_1493: 30S ribosomal protein S5 [K02988]
* ALE3EI_1473: 30S ribosomal protein S7 [K02992]

The pathway described above: Ribosome - Constantimarinum furrinae
KEGG pathway alti03010
Class: Genetic Information Processing > Translation
